EMBL GEMs Brevibacillus choshinensis DSM 8552: Vitamins and Cofactor Biosynthesis
Organism: Brevibacillus choshinensis DSM 8552
10 reactions and 9 genes.
The model file names no subsystems; reactions are grouped by the subsystem or pathway that their identifiers have in BiGG, VMH, KEGG or MetaCyc, so a group may be only a fragment of its pathway.

reaction | equation | compartment | EC | gene rule | PMID
ACPS: Acyl Carrier Protein Synthase | CoA + H2O -> 2 H+ + Pantetheine 4'-phosphate + Adenosine 3',5'-bisphosphate | cytosol | 3.6.1.- | WP_055744817.1 | -
FUTS: Futalosine synthase | Chorismate + H+ + IMP + Phosphoenolpyruvate -> CO2 + 2 Phosphate + Pyruvate + Futalosine | cytosol | - | WP_055743591.1 | -
FUTH: Futalosine hydrolase | H2O + Futalosine -> Hypoxanthine + De-hypoxanthine futalosine | cytosol | 3.2.2.26 | WP_055747491.1 | -
DHXFUTC: Dehypoxanthinylfutalosine cyclase | 2 S-Adenosyl-L-methionine + 2 Flavodoxin reduced + De-hypoxanthine futalosine -> 2 5'-Deoxyadenosine + 2 Flavodoxin semi oxidized + 2 L-Methionine + Cyclic de-hypoxanthine futalosine | cytosol | - | WP_055742876.1 or WP_055746300.1 | -
DHNAS: 1,4-dihydroxy-6-naphthoate synthase | Cyclic de-hypoxanthine futalosine -> 1,4-Dihydroxy-2-naphthoate + D-Glyceraldehyde | cytosol | - | WP_055747490.1 | -
HMPK2: Hydroxymethylpyrimidine kinase (CTP) | 4-Amino-5-hydroxymethyl-2-methylpyrimidine + CTP -> 4-Amino-2-methyl-5-phosphomethylpyrimidine + CDP + H+ | cytosol | - | WP_055747162.1 | -
HMPK3: Hydroxymethylpyrimidine kinase (UTP) | 4-Amino-5-hydroxymethyl-2-methylpyrimidine + UTP -> 4-Amino-2-methyl-5-phosphomethylpyrimidine + H+ + UDP | cytosol | - | WP_055747162.1 | -
HMPK4: Hydroxymethylpyrimidine kinase (GTP) | 4-Amino-5-hydroxymethyl-2-methylpyrimidine + GTP -> 4-Amino-2-methyl-5-phosphomethylpyrimidine + GDP + H+ | cytosol | - | WP_055747162.1 | -
MECDPDH4: 2C-methyl-D-erythritol 2,4 cyclodiphosphate dehydratase | 2-C-methyl-D-erythritol 2,4-cyclodiphosphate + H+ + Ferredoxin (reduced form 4:2) -> 1-hydroxy-2-methyl-2-(E)-butenyl 4-diphosphate + H2O + Ferredoxin (oxidized form 4:2) | cytosol | - | WP_055747010.1 | -
PPNCL: Phosphopantothenate-cysteine ligase | D-4'-Phosphopantothenate + CTP + L-Cysteine -> N-((R)-4-Phosphopantothenoyl)-L-cysteine + CDP + H+ + Phosphate | cytosol | 6.3.2.5 | WP_055746815.1 | -

Genes: WP_055744817.1, WP_055747490.1, WP_055742876.1, WP_055746300.1, WP_055747491.1, WP_055743591.1, WP_055747162.1, WP_055747010.1, WP_055746815.1